Multi-process regulation > calcium-dependent signalling > CBL-CIPK calcium sensor and kinase complex > CBL-dependent protein kinase (CIPK)
Lonicera japonica, MapMan bin assignment (PLAZA 5.0)

Identifier: 27.7.6.2
Parent bin: Multi-process regulation > calcium-dependent signalling > CBL-CIPK calcium sensor and kinase complex

Genes assigned to this bin (24):
Lj1C1169T16, Lj1C1189T14, Lj1P122T14, Lj1P122T42, Lj1P965T18, Lj2A1098T92, Lj2A937T30, Lj2C322T7, Lj2C61T0, Lj2C62G6, Lj2P1098T71, Lj2P302T28, Lj2P303T18, Lj3P942T34, Lj4C83T5, Lj6A653T75, Lj6C701T9, Lj7A422T36, Lj7A457T40, Lj7C495T10, Lj7P731T7, Lj9A493T66, Lj9A689G41, Lj9A715T27
